Organism: Anopheles coluzzii. Proteins placed by automatic annotation (unreviewed entries).

Member: 2-methoxy-6-polyprenyl-1,4-benzoquinol methylase (EC 2.1.1.201). Genes: coq5 (A0A6E8W2R3)
  a 2-methoxy-6-(all-trans-polyprenyl)benzene-1,4-diol + S-adenosyl-L-methionine = a 5-methoxy-2-methyl-3-(all-trans-polyprenyl)benzene-1,4-diol + S-adenosyl-L-homocysteine + H(+) [RHEA:28286]
Member: 3-demethylubiquinol 3-O-methyltransferase (EC 2.1.1.64); polyprenyldihydroxybenzoate methyltransferase (EC 2.1.1.114). Genes: coq3 (A0A182LPZ8)
  a 3-demethylubiquinol + S-adenosyl-L-methionine = a ubiquinol + S-adenosyl-L-homocysteine + H(+) [RHEA:44380]
  a 3-demethylubiquinone + S-adenosyl-L-methionine = a ubiquinone + S-adenosyl-L-homocysteine [RHEA:81215]
  a 3,4-dihydroxy-5-(all-trans-polyprenyl)benzoate + S-adenosyl-L-methionine = a 4-hydroxy-3-methoxy-5-(all-trans-polyprenyl)benzoate + S-adenosyl-L-homocysteine + H(+) [RHEA:44452]
Member: 4-hydroxybenzoate polyprenyltransferase (EC 2.5.1.39). Genes: coq2 (A0A6E8VJ94)
  an all-trans-polyprenyl diphosphate + 4-hydroxybenzoate = a 4-hydroxy-3-(all-trans-polyprenyl)benzoate + diphosphate [RHEA:44504]
  all-trans-decaprenyl diphosphate + 4-hydroxybenzoate = 4-hydroxy-3-(all-trans-decaprenyl)benzoate + diphosphate [RHEA:44564]
  all-trans-nonaprenyl diphosphate + 4-hydroxybenzoate = 4-hydroxy-3-(all-trans-nonaprenyl)benzoate + diphosphate [RHEA:17709]
Member: 3-demethoxyubiquinol 3-hydroxylase (EC 1.14.99.60). Genes: coq7 (A0A6E8VPY9)
  a 5-methoxy-2-methyl-3-(all-trans-polyprenyl)benzene-1,4-diol + AH2 + O2 = a 3-demethylubiquinol + A + H2O [RHEA:50908]
Other members. Genes: ACON004842 (A0A6E8VKE6)

Pathway: ubiquinone biosynthesis (cofactor biosynthesis) in Anopheles coluzzii.
